Organism: Marchantia polymorpha
Source: MapMan bin assignment (MapMan store resource 538)

Sulfate transporter (4):
mapoly0012s0087, mapoly0012s0086, mapoly0012s0085, mapoly0001s0357

Molybdate transporter (4):
mapoly0001s0047, mapoly0098s0042, mapoly0130s0020, mapoly0132s0021

MapMan bin: Solute transport > carrier-mediated transport > APC superfamily > SulP family
Identifier: 24.2.3.1
Parent bin: Solute transport > carrier-mediated transport > APC superfamily
Child terms with annotated genes: Solute transport > carrier-mediated transport > APC superfamily > SulP family > sulfate transporter (SULTR) (4); Solute transport > carrier-mediated transport > APC superfamily > SulP family > molybdate transporter (MOT) (4)
